Pathway: Base excision repair - Frankia alni
KEGG pathway fal03410
Organism: Frankia alni (Prokaryotes > Bacteria > Actinomycetota > Frankia)
Genes are placed on KEGG's reference pathway by orthology. The organism may not use every step.
Class: Genetic Information Processing > Replication and repair

Genes:
  nth (FRAAL6558): Endonuclease III (DNA-(apurinic or apyrimidinic site) lyase) [K10773; EC 3.2.2.-, 4.2.99.18]
  mutY (FRAAL6530): A/G-specific adenine glycosylase [K03575; EC 3.2.2.31]
  alkA (FRAAL5200): 3-methyladenine DNA glycosylase [K03652; EC 3.2.2.21]
  FRAAL0303: Formamidopyrimidine-DNA glycosylase. [K10563; EC 3.2.2.23, 4.2.99.18]
  mutM (FRAAL5802): formamidopyrimidine DNA glycosylase, also acts on 5-formyluracil and 5-hydroxymethyluracil [K10563; EC 3.2.2.23, 4.2.99.18]
  mutM (FRAAL6736): formamidopyrimidine-DNA glycosylase [K10563; EC 3.2.2.23, 4.2.99.18]
  end8 (FRAAL5723): Endonuclease VIII [K05522; EC 3.2.2.-, 4.2.99.18]
  FRAAL4288: putative AraC family transcriptional regulator [K13529; EC 3.2.2.21]
  tag (FRAAL1196): 3-methyl-adenine DNA glycosylase I, constitutive [K01246; EC 3.2.2.20]
  mug (FRAAL1075): DNA glycosylase, G/U mismatch-specific [K03649; EC 3.2.2.28]
  FRAAL0102: Putative DNA polymerase related protein (partial) [K21929; EC 3.2.2.27]
  udgB (FRAAL6229): Uracil-DNA glycosylase [K21929; EC 3.2.2.27]
  FRAAL1883: Putative exodeoxyribonuclease III [K01142; EC 3.1.11.2]
  FRAAL2705: hypothetical protein [K01142; EC 3.1.11.2]
  polA (FRAAL4613): DNA polymerase I [K02335; EC 2.7.7.7]
  ligA (FRAAL5859): DNA ligase [K01972; EC 6.5.1.2]
